Pantothenate/CoA biosynthesis in Terasakiella SH-1

Genome GCF_004564135.1 (Alphaproteobacteria); 6 of 13 orthologous groups present.

- PanB, Ketopantoate hydroxymethyltransferase (COG0413; EC 2.1.2.11): E4K71_RS15360 (WP_135081136.1, 275 aa)
  (6R)-5,10-methylene-5,6,7,8-tetrahydrofolate + 3-methyl-2-oxobutanoate + H2O = 2-dehydropantoate + (6S)-5,6,7,8-tetrahydrofolate
- PanD, Aspartate 1-decarboxylase (COG0853; EC 4.1.1.11): E4K71_RS17125 (WP_135081655.1, 179 aa)
  L-aspartate + H(+) = beta-alanine + CO2
- PanC, Pantothenate synthetase (pantoate--beta-alanine ligase, AMP-forming) (COG0414; EC 6.3.2.1): E4K71_RS15355 (WP_135081134.1, 280 aa)
  (R)-pantoate + beta-alanine + ATP = (R)-pantothenate + AMP + diphosphate + H(+)
- CoaBC, Phosphopantothenoylcysteine synthetase (COG0452; EC 4.1.1.36;EC 6.3.2.5): E4K71_RS18065 (WP_135081927.1, 403 aa)
  N-[(R)-4-phosphopantothenoyl]-L-cysteine + H(+) = (R)-4'-phosphopantetheine + CO2; (R)-4'-phosphopantothenate + L-cysteine + CTP = N-[(R)-4-phosphopantothenoyl]-L-cysteine + CMP + diphosphate + H(+)
- CoaD, Phosphopantetheine adenylyltransferase (COG0669; EC 2.7.7.3): E4K71_RS08840 (WP_135078728.1, 169 aa)
  (R)-4'-phosphopantetheine + ATP + H(+) = 3'-dephospho-CoA + diphosphate
- CoaE, Dephospho-CoA kinase (COG0237; EC 2.7.1.24): E4K71_RS16100 (WP_135081290.1, 196 aa)
  3'-dephospho-CoA + ATP = ADP + CoA + H(+)
Not found in this genome: PanE (COG1893), GadA (COG0076), aPPS (COG1701), CoaA (COG1072), PanK (COG5146), PoK (COG1829), CAB4 (COG1019)
